Aminosugar metabolism in Photobacterium phosphoreum
Subsystem of Photobacterium_phosphoreum_S39_bc34 (TheMEMOLab/SalmonMicrobialGenomeAtlas_SMGA), a genome-scale metabolic model of Photobacterium phosphoreum. It holds 15 reactions and 19 genes.

reaction | equation | compartment | EC | gene rule | PMID
AGDC2: N-acetylgalactosamine-6-phosphate amidohydrolase | N-Acetyl-D-galactosamine 6-phosphate + H2O -> Acetate + D-galactosamine-6-phosphate | cytosol | - | Photobacterium_phosphoreum_S39_bc34__testmultiplegenomes.RAST.CDS.3523 or Photobacterium_phosphoreum_S39_bc34__testmultiplegenomes.RAST.CDS.3088 | -
AHEXASE3: Hexosaminidase | N,N-diacetylchitobiose + H2O <-> 2 N-acetyl-D-glucosamine | cytosol | 3.2.1.52 | Photobacterium_phosphoreum_S39_bc34__testmultiplegenomes.RAST.CDS.3533 or Photobacterium_phosphoreum_S39_bc34__testmultiplegenomes.RAST.CDS.971 or Photobacterium_phosphoreum_S39_bc34__testmultiplegenomes.RAST.CDS.1449 | -
ACGAMK: N-Acetylglucosamine Kinase | N-acetyl-D-glucosamine + ATP -> N-acetyl-D-glucosamine 6-phosphate(2-) + ADP + H+ | cytosol | 2.7.1.59 | Photobacterium_phosphoreum_S39_bc34__testmultiplegenomes.RAST.CDS.267 | -
AGDC: N-Acetylglucosamine-6-Phosphate Deacetylase | N-acetyl-D-glucosamine 6-phosphate(2-) + H2O -> Acetate + D-Glucosamine 6-phosphate | cytosol | 3.5.1.25 | Photobacterium_phosphoreum_S39_bc34__testmultiplegenomes.RAST.CDS.3523 or Photobacterium_phosphoreum_S39_bc34__testmultiplegenomes.RAST.CDS.3088 | -
G6PDA: Glucosamine-6-Phosphate Deaminase | D-Glucosamine 6-phosphate + H2O -> D-Fructose 6-phosphate + Ammonium | cytosol | 3.5.99.6 | Photobacterium_phosphoreum_S39_bc34__testmultiplegenomes.RAST.CDS.973 | -
GF6PTA: Glutamine-Fructose-6-Phosphate Transaminase | D-Fructose 6-phosphate + L-glutamine -> D-Glucosamine 6-phosphate + L-glutamate | cytosol | 2.6.1.16 | Photobacterium_phosphoreum_S39_bc34__testmultiplegenomes.RAST.CDS.1821 | -
AMANAPEr: N-acetylmannosamine 6-phosphate epimerase | N-acetyl-D-mannosamine 6-phosphate(2-) <-> N-acetyl-D-glucosamine 6-phosphate(2-) | cytosol | 5.1.3.9 | Photobacterium_phosphoreum_S39_bc34__testmultiplegenomes.RAST.CDS.3104 | -
UAGDP: UDP-N-Acetylglucosamine Diphosphorylase | N-Acetyl-D-glucosamine 1-phosphate + H+ + UTP -> Diphosphate + UDP-N-acetyl-alpha-D-glucosamine(2-) | cytosol | 2.7.7.23 | Photobacterium_phosphoreum_S39_bc34__testmultiplegenomes.RAST.CDS.1823 and Photobacterium_phosphoreum_S39_bc34__testmultiplegenomes.RAST.CDS.1823 | -
UAG2E: UDP-N-acetylglucosamine 2-epimerase | UDP-N-acetyl-alpha-D-glucosamine(2-) <-> UDP-N-acetyl-D-mannosamine | cytosol | 5.1.3.14 | Photobacterium_phosphoreum_S39_bc34__testmultiplegenomes.RAST.CDS.2584 | -
UAG2EMA: UDP-N-acetyl-D-glucosamine 2-epimerase (Hydrolysis) | H2O + UDP-N-acetyl-alpha-D-glucosamine(2-) <-> N-acetyl-D-mannosamine + H+ + UDP | cytosol | 3.2.1.183, 5.1.3.14, 5.1.3.7 | Photobacterium_phosphoreum_S39_bc34__testmultiplegenomes.RAST.CDS.2584 | -
ACNAMS: N-acetylneuraminate synthase | N-acetyl-D-mannosamine + H2O + Phosphoenolpyruvate -> N-acetylneuraminate + phosphate | cytosol | - | Photobacterium_phosphoreum_S39_bc34__testmultiplegenomes.RAST.CDS.2582 | -
ACNML: N-Acetylneuraminate lyase | N-acetylneuraminate -> N-acetyl-D-mannosamine + Pyruvate | cytosol | 4.1.3.3 | Photobacterium_phosphoreum_S39_bc34__testmultiplegenomes.RAST.CDS.3102 | -
AMANK: N-Acetyl-D-Mannosamine Kinase | N-acetyl-D-mannosamine + ATP -> N-acetyl-D-mannosamine 6-phosphate(2-) + ADP + H+ | cytosol | 2.7.1.60 | Photobacterium_phosphoreum_S39_bc34__testmultiplegenomes.RAST.CDS.3105 | -
UAGAAT: UDP-N-acetylglucosamine acyltransferase | (R)-3-Hydroxytetradecanoyl-[acyl-carrier protein] + UDP-N-acetyl-alpha-D-glucosamine(2-) <-> acyl carrier protein + UDP-3-O-(3-hydroxytetradecanoyl)-N-acetylglucosamine | cytosol | 2.3.1.129 | Photobacterium_phosphoreum_S39_bc34__testmultiplegenomes.RAST.CDS.2437 or (Photobacterium_phosphoreum_S39_bc34__testmultiplegenomes.RAST.CDS.2834 or Photobacterium_phosphoreum_S39_bc34__testmultiplegenomes.RAST.CDS.4225 or Photobacterium_phosphoreum_S39_bc34__testmultiplegenomes.RAST.CDS.4226) | -
UAGCVT_r: UDP-N-acetylglucosamine 1-carboxyvinyltransferase (EC 2.5.1.7) | Phosphoenolpyruvate + UDP-N-acetyl-alpha-D-glucosamine(2-) <-> phosphate + UDP-N-acetyl-3-O-(1-carboxyvinyl)-D-glucosamine | cytosol | 2.5.1.7 | Photobacterium_phosphoreum_S39_bc34__testmultiplegenomes.RAST.CDS.2182 | -